Organism: Apiotrichum porosum. Proteins placed by automatic annotation (unreviewed entries).

Other members. Genes: SPE2 (EHS24_009407, A0A427XLH2)

Pathway: S-adenosylmethioninamine biosynthesis (amine and polyamine biosynthesis) in Apiotrichum porosum.
